Glyoxylate and dicarboxylate metabolism in Methylophilus sp. Leaf414
Subsystem of Methylophilus_sp__Leaf414_SEED_model (roschlec/phdproject), a genome-scale metabolic model of Methylophilus sp. Leaf414. It holds 5 reactions and 8 genes.
The model file names no subsystems; reactions are grouped by the subsystem or pathway that their identifiers have in BiGG, VMH, KEGG or MetaCyc, so a group may be only a fragment of its pathway.

reaction | equation | compartment | EC | gene rule | PMID
Oxalate:CoA ligase (AMP-forming) | ATP + CoA + Oxalate ⇌ PPi + AMP + Oxalyl-CoA | cytosol_0 | 6.2.1.8 | fig|6666666.367529.peg.1304 | -
4 hydroxy 2 oxoglutarate glyoxylate lyase pyruvate forming | 4-Hydroxy-2-oxoglutarate ⇌ Pyruvate + Glyoxalate | cytosol_0 | 4.1.3.16, 4.1.3.42 | (fig|6666666.367529.peg.2084 and fig|6666666.367529.peg.2084) or fig|6666666.367529.peg.2084 | -
10-Formyltetrahydrofolate amidohydrolase | H2O + 10-Formyltetrahydrofolate → Formate + H+ + Tetrahydrofolate | cytosol_0 | 3.5.1.10 | fig|6666666.367529.peg.1151 | -
Formate:NAD+ oxidoreductase | NAD + Formate → NADH + CO2 | cytosol_0 | 1.17.1.9, 1.2.1.2 | fig|6666666.367529.peg.317 or fig|6666666.367529.peg.887 | -
2-Phosphoglycolate phosphohydrolase | H2O + 2-Phosphoglycolate → Phosphate + Glycolate | cytosol_0 | 3.1.3.18 | fig|6666666.367529.peg.1204 or fig|6666666.367529.peg.973 or fig|6666666.367529.peg.161 | -